Organism: Nocardioides piscis. Proteins placed by automatic annotation (unreviewed entries).

Sub-pathway: alpha-ribazole from 5,6-dimethylbenzimidazole
Step 1 of 2: nicotinate-nucleotide--dimethylbenzimidazole phosphoribosyltransferase (EC 2.4.2.21). Genes: cobT (G7071_10110, A0A6G7YGE6), cobT (G7071_14475, A0A6G7YIE7)
  5,6-dimethylbenzimidazole + nicotinate beta-D-ribonucleotide = alpha-ribazole 5'-phosphate + nicotinate + H(+) [RHEA:11196]

Pathway: alpha-ribazole biosynthesis (nucleoside biosynthesis) in Nocardioides piscis.
